L-phenylalanine biosynthesis in Thermoproteus tenax Kra 1

Class: Amino-acid biosynthesis. Proteins placed by automatic annotation (unreviewed entries).

Other members. Genes: pheA (TTX_0528, G4RNP9)
